Fatty Acid Degradation in Saccharicrinis fermentans DSM 9555 JCM 21142
Subsystem of EMBL GEMs Saccharicrinis fermentans DSM 9555 JCM 21142, a genome-scale metabolic model of Saccharicrinis fermentans DSM 9555 JCM 21142. It holds 3 reactions and 4 genes.
The model file names no subsystems; reactions are grouped by the subsystem or pathway that their identifiers have in BiGG, VMH, KEGG or MetaCyc, so a group may be only a fragment of its pathway.

- Crotonoyl-CoA + H+ + NADH → Butanoyl-CoA + NAD+ in the cytosol. Acyl-CoA dehydrogenase (butanoyl-CoA) (EC 1.3.99.2), encoded by WP_027470216.1 or WP_027472103.1.
- H+ + Trans-Hex-2-enoyl-CoA + NADH → Hexanoyl-CoA (n-C6:0CoA) + NAD+ in the cytosol. Acyl-CoA dehydrogenase (hexanoyl-CoA) (EC 1.3.1.44), encoded by WP_027472103.1.
- ATP + CoA + Tetradecanoate (n-C14:0) → AMP + Diphosphate + Tetradecanoyl-CoA (n-C14:0CoA) in the cytosol. Fatty acid  CoA ligase  tetradecanoate, encoded by WP_027470362.1 or WP_027471993.1.

Genes: WP_027470216.1, WP_027472103.1, WP_027470362.1, WP_027471993.1